Organism: Paracoccus seriniphilus. Proteins placed by automatic annotation (unreviewed entries).

Sub-pathway: UDP from UMP (UMPK route)
Step 1 of 1: UMP kinase (EC 2.7.4.22). Genes: pyrH (SAMN05444959_103198, A0A239PRC0)
  UMP + ATP = UDP + ADP [RHEA:24400]

Sub-pathway: CTP from UDP
Step 2 of 2: CTP synthase (glutamine hydrolyzing) (EC 6.3.4.2). Genes: pyrG (SAMN05444959_101417, A0A239PM45)
  UTP + L-glutamine + ATP + H2O = CTP + L-glutamate + ADP + phosphate + 2 H(+) [RHEA:26426]
  UTP + NH4(+) + ATP = CTP + ADP + phosphate + 2 H(+) [RHEA:16597]
  L-glutamine + H2O = L-glutamate + NH4(+) [RHEA:15889]

Pathway: CTP biosynthesis via de novo pathway (pyrimidine metabolism) in Paracoccus seriniphilus.
